Organism: Kaistella haifensis DSM 19056. Proteins placed by automatic annotation (unreviewed entries).

Sub-pathway: (S)-malate from fumarate
Step 1 of 1: fumarate hydratase (EC 4.2.1.2). Genes: fumC (AP75_01415, A0A246BBV7)
  (S)-malate = fumarate + H2O [RHEA:12460]

Sub-pathway: oxaloacetate from (S)-malate (quinone route)
Step 1 of 1: malate dehydrogenase (quinone) (EC 1.1.5.4). Genes: mqo (AP75_09370, A0A2D0A673)
  (S)-malate + a quinone = a quinol + oxaloacetate [RHEA:46012]

Sub-pathway: isocitrate from oxaloacetate
Step 1 of 2: citrate synthase (unknown stereospecificity) (EC 2.3.3.16); citrate (Si)-synthase (EC 2.3.3.1). Genes: AP75_00805 (A0A246BCW0)
  oxaloacetate + acetyl-CoA + H2O = citrate + CoA + H(+) [RHEA:16845]
Step 2 of 2: aconitate hydratase (EC 4.2.1.3). Genes: AP75_02090 (A0A246BC90)
  citrate = D-threo-isocitrate [RHEA:10336]

Sub-pathway: succinate from succinyl-CoA (ligase route)
Step 1 of 1: succinate--CoA ligase (ADP-forming) (EC 6.2.1.5); succinate--CoA ligase (GDP-forming) (EC 6.2.1.4). Genes: sucC (AP75_06390, A0A2D0A6D9), sucD (AP75_07115, A0A2D0A6R0)
  succinate + ATP + CoA = succinyl-CoA + ADP + phosphate [RHEA:17661]
  GTP + succinate + CoA = succinyl-CoA + GDP + phosphate [RHEA:22120]

Pathway: tricarboxylic acid cycle (carbohydrate metabolism) in Kaistella haifensis DSM 19056.
